One subsystem of EMBL GEMs Mycoplasma lipofaciens ATCC 35015, a genome-scale metabolic model of Mycoplasma lipofaciens ATCC 35015: 13 reactions.
The model file names no subsystems; reactions are grouped by the subsystem or pathway that their identifiers have in BiGG, VMH, KEGG or MetaCyc, so a group may be only a fragment of its pathway.

1. GlcNAc-anhMurNAc transport via diffusion (extracellular to periplasm)
   N-Acetyl-D-glucosamine(anhydrous)N-Acetylmuramic acid [extracellular space] <=> N-Acetyl-D-glucosamine(anhydrous)N-Acetylmuramic acid [periplasm]

2. L-arginine transport via diffusion (extracellular to periplasm)
   L-Arginine [extracellular space] <=> L-Arginine [periplasm]

3. L-ascorbate transport via diffusion (extracellular to periplasm)
   L-Ascorbate [extracellular space] <=> L-Ascorbate [periplasm]

4. L-Cysteinylglycine transport via diffusion (extracellular to periplasm)
   Cys-Gly [extracellular space] <=> Cys-Gly [periplasm]

5. Iron (II) transport via diffusion (extracellular to periplasm)
   Fe2+ [extracellular space] <=> Fe2+ [periplasm]

6. Iron (III) transport via diffusion (extracellular to periplasm)
   Fe3+ [extracellular space] <=> Fe3+ [periplasm]

7. Glycerophoglycerol transport via diffusion (extracellular to periplasm)
   Glycerophosphoglycerol [extracellular space] <=> Glycerophosphoglycerol [periplasm]

8. Glycerol transport via diffusion (extracellular to periplasm)
   Glycerol [extracellular space] <=> Glycerol [periplasm]

9. H2O transport via diffusion (extracellular to periplasm)
   H2O [extracellular space] <=> H2O [periplasm]
   Genes: none (spontaneous)

10. Magnesium (Mg+2) transport via diffusion (extracellular to periplasm)
   Magnesium [extracellular space] <=> Magnesium [periplasm]

11. Ammonia transport via diffusion (extracellular to periplasm)
   Ammonium [extracellular space] <=> Ammonium [periplasm]
   Genes: none (spontaneous)

12. Phosphate transport via diffusion (extracellular to periplasm)
   Phosphate [extracellular space] <=> Phosphate [periplasm]

13. Ribose 5-phosphate transport via diffusion (extracellular to periplasm)
   Alpha-D-Ribose 5-phosphate [extracellular space] <=> Alpha-D-Ribose 5-phosphate [periplasm]

Subsystem: Transport, Outer Membrane Porin